MapMan bin: Cell cycle organisation > cytokinesis > preprophase microtubule organization
Species: Solanum tuberosum
Database: MapMan bin assignment (PLAZA 5.0)
Identifier: 13.4.1
Parent bin: Cell cycle organisation > cytokinesis
Child terms with annotated genes: Cell cycle organisation > cytokinesis > preprophase microtubule organization > TON1-TRM-PP2A (TTP) preprophase band formation complex (12); Cell cycle organisation > cytokinesis > preprophase microtubule organization > mitosis division plane protein (TAN1) (1); Cell cycle organisation > cytokinesis > preprophase microtubule organization > microtubule-based motor protein (Kinesin-14) (2)

Cell cycle organisation > cytokinesis > preprophase microtubule organization > TON1-TRM-PP2A (TTP) preprophase band formation complex (12):
- LOC102590351 (serine/threonine-protein phosphatase PP2A-5 catalytic subunit)
- LOC102591082 (serine/threonine-protein phosphatase 2A 65 kDa regulatory subunit A)
- LOC102606356 (protein TONNEAU 1a-like)
- LOC102587798 (protein LONGIFOLIA 2)
- PGSC0003DMG402015876
- LOC102579668 (protein LONGIFOLIA 1)
- LOC102586030 (serine/threonine-protein phosphatase PP2A-2 catalytic subunit)
- STPP2AC2B (phosphatase 2A catalytic subunit StPP2Ac2b)
- LOC102604088 (serine/threonine-protein phosphatase PP2A catalytic subunit-like)
- LOC102586640 (serine/threonine-protein phosphatase PP2A-2 catalytic subunit-like)
- PGSC0003DMG403015876
- LOC102597239 (serine/threonine-protein phosphatase 2A 65 kDa regulatory subunit A)

Cell cycle organisation > cytokinesis > preprophase microtubule organization > mitosis division plane protein (TAN1) (1):
- LOC102593441 (microtubule-binding protein TANGLED)

Cell cycle organisation > cytokinesis > preprophase microtubule organization > microtubule-based motor protein (Kinesin-14) (2):
LOC102586562, LOC102604241
